Tricarboxylic acid cycle in Paremcibacter congregatus

Class: Carbohydrate metabolism. Proteins placed by automatic annotation (unreviewed entries).

Sub-pathway: isocitrate from oxaloacetate
Step 1 of 2: citrate synthase (unknown stereospecificity) (EC 2.3.3.16); citrate (Si)-synthase (EC 2.3.3.1). Genes: gltA (CRD36_08105, A0A2G4YSX5)
  oxaloacetate + acetyl-CoA + H2O = citrate + CoA + H(+) [RHEA:16845]
Step 2 of 2: aconitate hydratase (EC 4.2.1.3); 2-methylisocitrate dehydratase (EC 4.2.1.99). Genes: acnA (CRD36_12010, A0A2G4YQC1)
  citrate = D-threo-isocitrate [RHEA:10336]
  (2S,3R)-3-hydroxybutane-1,2,3-tricarboxylate = 2-methyl-cis-aconitate + H2O [RHEA:17941]

Sub-pathway: succinate from succinyl-CoA (ligase route)
Step 1 of 1: succinate--CoA ligase (ADP-forming) (EC 6.2.1.5); succinate--CoA ligase (GDP-forming) (EC 6.2.1.4). Genes: sucD (CRD36_14305, A0A2G4YNT1)
  succinate + ATP + CoA = succinyl-CoA + ADP + phosphate [RHEA:17661]
  GTP + succinate + CoA = succinyl-CoA + GDP + phosphate [RHEA:22120]
Step 1 of 1: succinate--CoA ligase (ADP-forming) (EC 6.2.1.5); succinate--CoA ligase (GDP-forming) (EC 6.2.1.4); malate--CoA ligase (EC 6.2.1.9). Genes: sucC (CRD36_14310, A0A2G4YNS0)
  succinate + ATP + CoA = succinyl-CoA + ADP + phosphate [RHEA:17661]
  GTP + succinate + CoA = succinyl-CoA + GDP + phosphate [RHEA:22120]
  (S)-malate + ATP + CoA = (S)-malyl-CoA + ADP + phosphate [RHEA:26193]

Sub-pathway: fumarate from succinate (eukaryal route)
Step 1 of 1: succinate dehydrogenase (EC 1.3.5.1). Genes: CRD36_14335 (A0A2G4YNU3), CRD36_14340 (A0A2G4YNW2)
  a quinone + succinate = fumarate + a quinol [RHEA:40523]

Sub-pathway: (S)-malate from fumarate
Step 1 of 1: fumarate hydratase (EC 4.2.1.2). Genes: fumC (CRD36_05620, A0A2G4YUY4)
  (S)-malate = fumarate + H2O [RHEA:12460]

Not placed at a step:
Other members. Genes: sdhD (CRD36_14345, A0A2G4YRA5)
